# IL-17 signaling pathway - Bos javanicus (banteng)
KEGG pathway bjv04657
Organism: Bos javanicus (banteng) (Eukaryotes > Animals > Mammals > Artiodactyla)
Projected from a reference pathway through KEGG orthologs, so not all of it need apply to this organism.
Only part of this genome's gene assignments is listed here.
Class: Organismal Systems > Immune system

## Interactions and regulation (reference wiring, genes placed by orthology)
- The complex of IL17RA + IL17RB activates TRADD and TRAF6/133256875 [TRAF6].
- TRADD activates FADD.
- FADD activates CASP3/CASP8.
- TRAF6/133256875 [TRAF6] indirectly activates NFKB1/RELA and FOS group (FOS, FOSB, JUN, JUND).
- FOS group induces expression of IL5, IL13 and CCL17.
- NFKB1/RELA induces expression of IL5, IL13 and CCL17.
- IL17A activates the complex of IL17RA + IL17RC.
- The complex of IL17RA + IL17RC indirectly activates MAPK1/MAPK3 and GSK3B.
- GSK3B inhibits CEBPB by phosphorylation.
- CEBPB induces expression of 133249694 [CXCL5_6], CXCL8, CXCL10, 133231811 [CCL2], IL6, TNF, PTGS2, CSF2, S100A9, MMP1/133261632 [MMP1] and 133261630 [MMP3].
- MAPK1/MAPK3 inhibits CEBPB by phosphorylation.
- TRAF3 inhibits the complex of IL17RA + IL17RC.
- The complex of TNFAIP3 + ANAPC5 inhibits TRAF6/133256875 [TRAF6].
- The complex of TNFAIP3 + ANAPC5 binds the complex of IL17RA + IL17RC.
- TRAF6/133256875 [TRAF6] activates the complex of MAP3K7 + TAB3 + TAB2 and CEBPB.
- TRAF6/133256875 [TRAF6] indirectly activates MAPK14 group (MAPK14, MAPK13, MAPK12, MAPK11, MAPK8, MAPK10, MAPK9, MAPK1, MAPK3, MAPK7).
- The complex of MAP3K7 + TAB3 + TAB2 activates the complex of IKBKB + CHUK + IKBKG by phosphorylation.
- The complex of IKBKB + CHUK + IKBKG phosphorylates NFKBIA.
- MAPK14 group activates FOS group.
- FOS group induces expression of 133249694 [CXCL5_6], CXCL8, CXCL10, 133231811 [CCL2], IL6, TNF, PTGS2, CSF2, S100A9, MMP1/133261632 [MMP1] and 133261630 [MMP3].
- NFKB1/RELA induces expression of 133249694 [CXCL5_6], CXCL8, CXCL10, 133231811 [CCL2], IL6, TNF, PTGS2, CSF2, S100A9, MMP1/133261632 [MMP1] and 133261630 [MMP3].
- NFKB1/RELA dissociates from NFKBIA.
- IL17F activates the complex of IL17RA + IL17RC.
- USP25 inhibits TRAF6/133256875 [TRAF6] and the complex of TRAF5 + TRAF2.
- The complex of TRAF5 + TRAF2 activates ELAVL1.
- The complex of TRAF5 + TRAF2 inhibits SRSF1.
- IL17RA activates TRAF6/133256875 [TRAF6].
- TRAF6/133256875 [TRAF6] indirectly activates NFKB1/RELA and FOS group.
- FOS group induces expression of IL1B and IFNG.
- NFKB1/RELA induces expression of IL1B and IFNG.
- IL17B activates IL17RB.
- IL17RB activates TRAF6/133256875 [TRAF6].
- TRAF6/133256875 [TRAF6] indirectly activates NFKB1/RELA and FOS group.

## Genes
- MMP1 (133261631): matrix metalloproteinase-1 (interstitial collagenase) [K01388; EC 3.4.24.7]
- 133261632: matrix metalloproteinase-1 (interstitial collagenase) [K01388; EC 3.4.24.7]
- 133261630: matrix metalloproteinase-3 (stromelysin 1, progelatinase) [K01394; EC 3.4.24.17]
- CASP3 (133239873): caspase 3 [K02187; EC 3.4.22.56]
- FADD (133241586): FAS-associated death domain protein [K02373]
- NFKB1 (133249306): nuclear factor NF-kappa-B p105 subunit [K02580]
- GSK3B (133237455): glycogen synthase kinase 3 beta [K03083; EC 2.7.11.26]
- TNF (133236889): tumor necrosis factor superfamily, member 2 [K03156]
- TRADD (133230304): tumor necrosis factor receptor type 1-associated DEATH domain protein [K03171]
- TRAF2 (133257791): TNF receptor-associated factor 2 [K03173; EC 2.3.2.27]
- TRAF3 (133234618): TNF receptor-associated factor 3 [K03174]
- TRAF6 (133226980): TNF receptor-associated factor 6 [K03175; EC 2.3.2.27]
- 133256875: TNF receptor-associated factor 6 [K03175; EC 2.3.2.27]
- ANAPC5 (133228404): anaphase-promoting complex subunit 5 [K03352]
- MAPK1 (133229177): mitogen-activated protein kinase 1/3 [K04371; EC 2.7.11.24]
- MAPK3 (133238450): mitogen-activated protein kinase 1/3 [K04371; EC 2.7.11.24]
- FOS (133254987): proto-oncogene protein c-fos [K04379]
- CASP8 (133227120): caspase 8 [K04398; EC 3.4.22.61]
- TAB2 (133254141): TAK1-binding protein 2 [K04404]
- MAP3K7 (133253948): mitogen-activated protein kinase kinase kinase 7 [K04427; EC 2.7.11.25]
- MAPK8 (133240572): mitogen-activated protein kinase 8/9/10 (c-Jun N-terminal kinase) [K04440; EC 2.7.11.24]
- MAPK10 (133249809): mitogen-activated protein kinase 8/9/10 (c-Jun N-terminal kinase) [K04440; EC 2.7.11.24]
- MAPK9 (133250268): mitogen-activated protein kinase 8/9/10 (c-Jun N-terminal kinase) [K04440; EC 2.7.11.24]
- MAPK14 (133236154): p38 MAP kinase [K04441; EC 2.7.11.24]
- MAPK13 (133236156): p38 MAP kinase [K04441; EC 2.7.11.24]
- MAPK12 (133248575): p38 MAP kinase [K04441; EC 2.7.11.24]
- MAPK11 (133248576): p38 MAP kinase [K04441; EC 2.7.11.24]
- JUN (133244514): transcription factor AP-1 [K04448]
- JUND (133250388): transcription factor jun-D [K04449]
- MAPK7 (133232150): mitogen-activated protein kinase 7 [K04464; EC 2.7.11.24]
- CHUK (133239280): inhibitor of nuclear factor kappa-B kinase subunit alpha [K04467; EC 2.7.11.10]
- IL1B (133257086): interleukin 1 beta [K04519]
- IFNG (133247575): interferon gamma [K04687]
- NFKBIA (133233948): NF-kappa-B inhibitor alpha [K04734]
- RELA (133241457): transcription factor p65 [K04735]
- IL17RA (133248338): interleukin 17 receptor A [K05164]
- IL17RB (133235308): interleukin 17 receptor B [K05165]
- IL17RC (133235150): interleukin 17 receptor C [K05166]
- IL6 (133245937): interleukin 6 [K05405]
- TBK1 (133247597): TANK-binding kinase 1 [K05410; EC 2.7.11.10]
- CSF2 (133251986): granulocyte-macrophage colony-stimulating factor [K05427]
- IL5 (133252083): interleukin 5 [K05428]
- IL13 (133250950): interleukin 13 [K05435]
- IL17A (133236402): interleukin 17A [K05489]
- IL17B (133251471): interleukin 17B [K05490]
- IL17F (133236405): interleukin 17F [K05494]
- 133249694: C-X-C motif chemokine 5/6 [K05506]
- IKBKB (133240049): inhibitor of nuclear factor kappa-B kinase subunit beta [K07209; EC 2.7.11.10]
- IKBKG (133242832): inhibitor of nuclear factor kappa-B kinase subunit gamma [K07210]
- FOSB (133230781): protein FosB [K09029]
- HSP90B1 (133247820): heat shock protein 90kDa beta [K09487]
- TRAF5 (133228150): TNF receptor-associated factor 5 [K09849]
- CXCL8 (133249692): interleukin 8 [K10030]
- CEBPB (133259884): CCAAT/enhancer binding protein (C/EBP), beta [K10048]
- USP25 (133254307): ubiquitin carboxyl-terminal hydrolase 25 [K11849; EC 3.4.19.12]
- TNFAIP3 (133254083): tumor necrosis factor, alpha-induced protein 3 [K11859; EC 3.4.19.12]
- PTGS2 (133228103): prostaglandin-endoperoxide synthase 2 [K11987; EC 1.14.99.1]
- CXCL10 (133249725): C-X-C motif chemokine 10 [K12671]
- TAB3 (133243511): TAK1-binding protein 3 [K12793]
- SRSF1 (133231673): serine/arginine-rich splicing factor 1 [K12890]
- ELAVL1 (133250751): ELAV-like protein 1 [K13088]
- 133231811: C-C motif chemokine 2 [K14624]
- CCL17 (133230219): C-C motif chemokine 17 [K21083]
- S100A9 (133240963): protein S100-A9 [K21128]
